Lipoprotein biosynthesis (diacylglyceryl transfer) in Saccharomonospora viridis DSM 43017

Class: Protein modification. Proteins placed by automatic annotation (unreviewed entries).

Member: phosphatidylglycerol--prolipoprotein diacylglyceryl transferase (EC 2.5.1.145). Genes: lgt (Svir_28080, C7MVG0)
  L-cysteinyl-[prolipoprotein] + a 1,2-diacyl-sn-glycero-3-phospho-(1'-sn-glycerol) = an S-1,2-diacyl-sn-glyceryl-L-cysteinyl-[prolipoprotein] + sn-glycerol 1-phosphate + H(+) [RHEA:56712]
